# DNA damage response > homologous recombination repair (HR) > exonuclease (EXO1)

Organism: Olea europaea
Source: MapMan bin assignment (PLAZA 5.0)

Genes assigned to this bin (2):
- Oeu001059.1
- Oeu005547.1

Identifier: 14.3.4
Parent bin: DNA damage response > homologous recombination repair (HR)
